Coenzyme A biosynthesis in Thermosipho japonicus

Class: Cofactor biosynthesis. Proteins placed by automatic annotation (unreviewed entries).

Sub-pathway: CoA from (R)-pantothenate
Step 1 of 5: pantothenate kinase (EC 2.7.1.33). Genes: coaX (HNP65_000364, A0A841GEG9)
  (R)-pantothenate + ATP = (R)-4'-phosphopantothenate + ADP + H(+) [RHEA:16373]
Step 3 of 5: phosphopantothenoylcysteine decarboxylase (EC 4.1.1.36); phosphopantothenate--cysteine ligase (CTP) (EC 6.3.2.5). Genes: coaBC (HNP65_000199, A0A841GHF0)
  N-[(R)-4-phosphopantothenoyl]-L-cysteine + H(+) = (R)-4'-phosphopantetheine + CO2 [RHEA:16793]
  (R)-4'-phosphopantothenate + L-cysteine + CTP = N-[(R)-4-phosphopantothenoyl]-L-cysteine + CMP + diphosphate + H(+) [RHEA:19397]
Step 4 of 5: pantetheine-phosphate adenylyltransferase (EC 2.7.7.3). Genes: coaD (HNP65_000521, A0A841GR13)
  (R)-4'-phosphopantetheine + ATP + H(+) = 3'-dephospho-CoA + diphosphate [RHEA:19801]
Step 5 of 5: dephospho-CoA kinase (EC 2.7.1.24). Genes: coaE (HNP65_001657, A0A841GSY8)
  3'-dephospho-CoA + ATP = ADP + CoA + H(+) [RHEA:18245]
